RNA biosynthesis > transcriptional regulation > transcription factor (bHLH)
Lonicera japonica, MapMan bin assignment (PLAZA 5.0)

Identifier: 15.5.30
Parent bin: RNA biosynthesis > transcriptional regulation

Genes assigned to this bin (129):
- Lj1A1089T59
- Lj1A1094T41
- Lj1A1193G77
- Lj1A313T6
- Lj1A57T47
- Lj1A755T26
- Lj1A859T22
- Lj1A863G59
- Lj1A95T46
- Lj1A987G38
- Lj1C46T5
- Lj1C61T4
- Lj1C958T8
- Lj1P101T27
- Lj1P1092T11
- Lj1P1184T76
- Lj1P448T4
- Lj2A1121G79
- Lj2A1136G51
- Lj2A1176T49
- Lj2A134T55
- Lj2A156T54
- Lj2A236T57
- Lj2A276T59
- Lj2A374G35
- Lj2A426T40
- Lj2A468T74
- Lj2A535T44
- Lj2A649T47
- Lj2C0G11
- Lj2C1007G8
- Lj2C185G6
- Lj2C429T14
- Lj2C513G4
- Lj2C70T8
- Lj2P1117T13
- Lj2P1174T28
- Lj2P239T15
- Lj2P426T37
- Lj3A1020G57
- Lj3A1026T82
- Lj3A1054T81
- Lj3A158T9
- Lj3A342T15
- Lj3A357T50
- Lj3A376T53
- Lj3A754G28
- Lj3A802G44
- Lj3A910T46
- Lj3C1013T2
- Lj3C1025T10
- Lj3P833T26
- Lj4A171T48
- Lj4A171T49
- Lj4A172T19
- Lj4A172T20
- Lj4A173G11
- Lj4A218T53
- Lj4A279T9
- Lj4A70G35
- Lj4A76T63
- Lj4A83G69
- Lj4C151G11
- Lj4C294G8
- Lj4C294T9
- Lj4C60G1
- Lj4C91T0
- Lj4C94T4
- Lj4P733T2
- Lj4P771T22
- Lj5A106G72
- Lj5A196T49
- Lj5A218T90
- Lj5A302T14
- Lj5A327T22
- Lj5A342T73
- Lj5A88G61
- Lj5A89T40
- Lj5C112T10
- Lj5C185T3
- Lj5C90T1
- Lj5P224T39
- Lj6A166T9
- Lj6A559T13
- Lj6A570G14
- Lj6A653T78
- Lj6A726G32
- Lj6A766T35
- Lj6A772G31
- Lj6C656T7
- Lj6C797T5
- Lj6P692T33
- Lj7A456T19
- Lj7A474T26
- Lj7A495T60
- Lj7A558T38
- Lj7A558T39
- Lj7A656T64
- Lj7A677T52
- Lj7C513T12
- Lj7P499T12
- Lj8A103T85
- Lj8A221T74
- Lj8A243G42
- Lj8A300T31
- Lj8A303T32
- Lj8C165T10
- Lj8P617T7
- Lj9A341T45
- Lj9A372G31
- Lj9A394T44
- Lj9A456T37
- Lj9A484T66
- Lj9A485T87
- Lj9A608G27
- Lj9A715T26
- Lj9C325G1
- Lj9C355T10
- Lj9C357T7
- Lj9C373G7
- Lj9C516T25
- Lj9C564T0
- Lj9C682T15
- Lj9P599T31
- Lj9P603T27
- Lju124A33T35
- Lju124C34G3
- Lju361A7T17
- Lju926C4T3
